Organism: Durio zibethinus
Source: MapMan bin assignment (PLAZA 5.0)

Genes assigned to this bin (1):
- Duzib132G0834

MapMan bin: RNA processing > RNA 3'-end processing > mRNA polyadenylation > Cleavage and Polyadenylation Specificity Factor (CPSF) complex > component CPSF30/Yth1
Identifier: 16.3.1.2.5
Parent bin: RNA processing > RNA 3'-end processing > mRNA polyadenylation > Cleavage and Polyadenylation Specificity Factor (CPSF) complex
